Cell wall organisation > hemicellulose > heteromannan > biosynthesis > mannan biosynthesis accessory protein
Setaria viridis, MapMan bin assignment (PLAZA 5.0)

Identifier: 21.2.3.1.2
Parent bin: Cell wall organisation > hemicellulose > heteromannan > biosynthesis

Genes assigned to this bin (1):
- LOC117845674 (protein MANNAN SYNTHESIS-RELATED 1)
